Proline degradation in Thiospirochaeta perfilievii P

Genome GCF_008329945.1 (Spirochaetota); 1 of 2 orthologous groups present.

- AdhE, Succinate-semialdehyde dehydrogenase (COG1012; EC 1.2.1.16): EW093_RS05220 (WP_149567382.1, 456 aa), EW093_RS12280 (WP_149568696.1, 866 aa)
Not found in this genome: PutA (COG0506)
